salicylate glucosides biosynthesis IV

Organism: Nelumbo nucifera
Source: SacredlotusCyc enzyme list, placed on PMN pathways by enzyme name (computationally predicted pathway/genome database)

Identifier: PWY-6762
Synonyms: SA glucosides biosynthesis IV; salicylate 2-O-β-D-glucoside biosynthesis; salicylic acid glucosides biosynthesis IV; SAG-β-D-glucoside biosynthesis; salicylic acid 2-O-β-D-glucoside biosynthesis
Pathway class: Salicylate Biosynthesis
Evidence in the reference record: experimental
References: PMID 20177744, 18248508

Summary (from the reference record of this pathway):
General Background Salicylic acid (salicylate; SA) is an aromatic compound commonly found throughout the plant kingdom that is also found in some bacteria. In plants SA affects numerous biological and physiological processes, including plant defense (via the systematic acquired resistance system [PMID 15283665, 12873532]), allelopathy, flowering, and stomatal movement. Given its important signaling role, plants often chemically modify SA by attaching glycosyl, methyl, or other groups to SA to alters its activity, volatility, or other properties. In particular, salicylate 2-O-β-D-glucoside (SAG) is believed to be more water-soluble than SA, thus enabling it enter the vacuole more easily via an ABC transporter or a H+-antiporter [PMID 15032822, 15871031]. This process may serve to prevent plants from being over-exposed to active SA and/or may enable the storage of this important signaling compound [PMID 18248508]. Notably, in some species, enzymes that perform this glucosylation are up-regulated as levels of SA rise. About This Pathway A number of plant species have been shown to catalyze the formation of SAG, such as Nicotiana tabacum (tobacco) [PMID 15871031], Populus (poplar) species and hybrids, [PMID 20177744, 17599371], Brassica napus [PMID 19449088], and Oryza sativa (rice) [PMID 12228500]. SAG may be further modified to produce additional salicylate glucosides that differ between species. For example, 2,5-dihydroxybenzoate 2-O-β-D-glucoside is made by Arabidopsis thaliana col (see salicylate glucosides biosynthesis I) [PMID 18248508].

Reaction steps:
1. salicylate + UDP-α-D-glucose => salicylate 2-O-β-D-glucoside + UDP + H+ (EC 2.4.1; RXN-11658)
   enzyme: salicylate glucosyltransferase, encoded by LOC104586812, LOC104586813, LOC104586815, LOC104586851, LOC104599680, LOC104601720, LOC104589459, LOC104605345

Genes (8): LOC104586812, LOC104586813, LOC104586815, LOC104586851, LOC104599680, LOC104601720, LOC104589459, LOC104605345
